Gut microbiome atlas model msp_0456: Chloroalkane and chloroalkene degradation
Organism: unclassified Gemmiger (metagenomic species pangenome msp_0456)
5 reactions.
The model file names no subsystems; reactions are grouped by the subsystem or pathway that their identifiers have in BiGG, VMH, KEGG or MetaCyc, so a group may be only a fragment of its pathway.

1. Chloroacetaldehyde:NAD+ oxidoreductase (rxn03598), EC 1.2.1.3
   H2O + NAD + 2-Chloroethanal -> NADH + 2 H+ + Chloroacetic acid  (cytosol)

2. trans-3-Chloro-2-propene-1-ol:NAD+ oxidoreductase (rxn14054), EC 1.1.1.1
   NAD + trans-3-Chloro-2-propene-1-ol <-> NADH + H+ + 3-Chloroallyl aldehyde  (cytosol)

3. rxn03552, EC 1.2.1.3
   H2O + 3-Chloroallyl aldehyde -> 3 H+ + trans-3-Chloroacrylic acid  (cytosol)

4. cis-3-Chloro-2-propene-1-ol:NAD+ oxidoreductase (rxn14089), EC 1.1.1.1
   NAD + cis-3-Chloro-2-propene-1-ol <-> NADH + H+ + cis-3-Chloroallyl aldehyde  (cytosol)

5. rxn06890, EC 1.2.1.3
   H2O + cis-3-Chloroallyl aldehyde -> 3 H+ + cis-3-Chloroacrylic acid  (cytosol)